Organism: Asticcacaulis excentricus CB 48. Proteins placed by automatic annotation (unreviewed entries).

Other members. Genes: efp (Astex_1715, E8RR63)

Pathway: polypeptide chain elongation (protein biosynthesis) in Asticcacaulis excentricus CB 48.
